# Phosphotransferase system (PTS) - Spongiibacter sp. IMCC21906
KEGG pathway spoi02060
Organism: Spongiibacter sp. IMCC21906 (Prokaryotes > Bacteria > other Gammaproteobacteria > Spongiibacter)
Genes are placed on KEGG's reference pathway by orthology. The organism may not use every step.
Class: Environmental Information Processing > Membrane transport

[Interactions and regulation (reference wiring, genes placed by orthology)]
* IMCC21906_00793 [ptsP] activates IMCC21906_01176 [ptsO] by phosphorylation.
* IMCC21906_01176 [ptsO] activates IMCC21906_01178 [ptsN] by phosphorylation.
* Nitrogen is linked to IMCC21906_01178 [ptsN] (relation type not given).

[Genes]
* IMCC21906_00793: phosphoenolpyruvate-protein phosphotransferase [K08484; EC 2.7.3.9]
* IMCC21906_01176: phosphotransferase system HPr (HPr) family protein [K08485]
* IMCC21906_01178: PTS IIA-like nitrogen-regulatory protein PtsN [K02806; EC 2.7.1.-]
